# Sulfur relay system - Silvanigrella aquatica
KEGG pathway saqi04122
Organism: Silvanigrella aquatica (Prokaryotes > Bacteria > Bdellovibrionota > Silvanigrella)
Projected from a reference pathway through KEGG orthologs, so not all of it need apply to this organism.
Class: Genetic Information Processing > Folding, sorting and degradation

Ubiquitin and ubiquitin-like proteins (Ubls) are signalling messengers that control many cellular functions, such as cell proliferation, apoptosis, and DNA repair. It is suggested that Ub-protein modification evolved from prokaryotic sulfurtransfer systems. Molybdenum cofactor (Moco) and thiamin are sulfur-containing cofactors whose biosynthesis includes a key sulfur transfer step that uses unique sulfur carrier proteins, MoaD and ThiS. Ubiquitin, MoaD, and ThiS are all structurally related proteins whose C-termini are activated through adenylation by homologous E1-like enzymes. s2T biosynthesis may share similar chemistry with Moco and thiamin synthesis. In Saccharomyces cerevisiae, Urm1 and Uba4 function as part of a ubl protein conjugation system, though they have sequence homology to bacterial sulfur-transfer enzymes and the ability to function in sulfur transfer.

Genes
AXG55_05145: hypothetical protein [K04487; EC 2.8.1.7]
AXG55_06655: hypothetical protein [K04487; EC 2.8.1.7]
AXG55_00440: tRNA 2-thiouridine(34) synthase MnmA [K00566; EC 2.8.1.13]
AXG55_08770: thiamine biosynthesis protein ThiS [K03154]
